Organism: Secale cereale
Source: MapMan bin assignment (PLAZA 5.0)

Subgroup 1 (8):
GWHGASIY002494, GWHGASIY002495, GWHGASIY004959, GWHGASIY004961, GWHGASIY021419, GWHGASIY026311, GWHGASIY031410, GWHGASIY035329

Activating E1 heterodimer (2):
GWHGASIY027424, GWHGASIY034660

E2 (5):
GWHGASIY023732, GWHGASIY023735, GWHGASIY023773, GWHGASIY025904, GWHGASIY042659

Ligase E3 activities (2):
GWHGASIY012475, GWHGASIY025059

MapMan bin: Protein homeostasis > ubiquitin-proteasome system > ubiquitin-fold protein conjugation > RUB/NEDD8 conjugation (neddylation)
Identifier: 19.2.2.3
Parent bin: Protein homeostasis > ubiquitin-proteasome system > ubiquitin-fold protein conjugation
Child terms with annotated genes: Protein homeostasis > ubiquitin-proteasome system > ubiquitin-fold protein conjugation > RUB/NEDD8 conjugation (neddylation) > ubiquitin-fold protein (RUB) (8); Protein homeostasis > ubiquitin-proteasome system > ubiquitin-fold protein conjugation > RUB/NEDD8 conjugation (neddylation) > RUB activating E1 heterodimer (2); Protein homeostasis > ubiquitin-proteasome system > ubiquitin-fold protein conjugation > RUB/NEDD8 conjugation (neddylation) > RUB conjugation E2 protein (RCE1) (5); Protein homeostasis > ubiquitin-proteasome system > ubiquitin-fold protein conjugation > RUB/NEDD8 conjugation (neddylation) > RUB ligase E3 activities (2)
